Protein translocation > nucleus > nucleocytoplasmic transport > nuclear pore complex (NPC) > outer ring > scaffold nucleoporin (RAE1)
Setaria italica, MapMan bin assignment (PLAZA 5.0)

Identifier: 23.5.1.1.1.9
Parent bin: Protein translocation > nucleus > nucleocytoplasmic transport > nuclear pore complex (NPC) > outer ring

Genes assigned to this bin (2):
- Seita.3G144100
- Seita.5G238600
